D-glucarate degradation in Pseudonocardia cypriaca

Class: Carbohydrate acid metabolism. Proteins placed by automatic annotation (unreviewed entries).

Sub-pathway: 2,5-dioxopentanoate from D-glucarate
Step 2 of 2: 5-dehydro-4-deoxyglucarate dehydratase (EC 4.2.1.41). Genes: FB388_2738 (A0A543GGY1)
  5-dehydro-4-deoxy-D-glucarate + H(+) = 2,5-dioxopentanoate + CO2 + H2O [RHEA:24608]
